NAD/NADP-NADH/NADPH cytosolic interconversion (yeast) in Laminaria digitata
Subsystem of phaeogem Laminaria digitata MALE, a genome-scale metabolic model of Laminaria digitata. It holds 4 reactions and 23 genes.

1. D-Glucose-6-phosphate:NADP+ 1-oxoreductase
   D-glucopyranose 6-phosphate + NADP+ => 6-phospho D-glucono-1,5-lactone + NADPH + H+  (cytosol)
   Genes: (L_digitata_M_contig4717_1_1) or (L_digitata_M_contig32144_1_1) or (L_digitata_M_contig6112_3_1) or (L_digitata_M_contig32144_1_1 and L_digitata_M_contig26650_1_1 and L_digitata_M_contig46566_1_1) or (L_digitata_M_contig26650_1_1 and L_digitata_M_contig46566_1_1) or (L_digitata_M_contig129735_1_1)

2. IDH (ambiguous)
   D-threo-isocitrate + NADP+ <=> 2-oxoglutarate + CO2 + NADPH  (cytosol)
   Genes: (L_digitata_M_contig1530_3_1) or (L_digitata_M_contig139741_1_1) or (L_digitata_M_contig117001_3_1) or (L_digitata_M_contig43709_1_1 and L_digitata_M_contig117001_3_1)

3. ATP:NAD+ 2'-phosphotransferase
   NAD+ + ATP => H+ + NADP+ + ADP  (cytosol)
   Genes: (L_digitata_M_contig4401_1_3) or (L_digitata_M_contig7095_2_2) or (L_digitata_M_contig31509_1_1) or (L_digitata_M_contig10134_1_1) or (L_digitata_M_contig3699_1_1) or (L_digitata_M_contig12293_1_1) or (L_digitata_M_contig144030_1_1 and L_digitata_M_contig71338_2_1) or (L_digitata_M_contig52100_1_1) or (L_digitata_M_contig31509_1_1 and L_digitata_M_contig4401_1_3) or (L_digitata_M_contig378_4_1) or (L_digitata_M_contig113803_2_1) or (L_digitata_M_contig130743_1_1) or (L_digitata_M_contig110940_1_1)

4. NADH kinase
   NADH + ATP => H+ + NADPH + ADP  (cytosol)
   Genes: (L_digitata_M_contig52100_1_1) or (L_digitata_M_contig31509_1_1)

Genes: L_digitata_M_contig4717_1_1, L_digitata_M_contig32144_1_1, L_digitata_M_contig6112_3_1, L_digitata_M_contig26650_1_1, L_digitata_M_contig46566_1_1, L_digitata_M_contig129735_1_1, L_digitata_M_contig1530_3_1, L_digitata_M_contig139741_1_1, L_digitata_M_contig117001_3_1, L_digitata_M_contig43709_1_1, L_digitata_M_contig4401_1_3, L_digitata_M_contig7095_2_2, L_digitata_M_contig31509_1_1, L_digitata_M_contig10134_1_1, L_digitata_M_contig3699_1_1, L_digitata_M_contig12293_1_1, L_digitata_M_contig144030_1_1, L_digitata_M_contig71338_2_1, L_digitata_M_contig52100_1_1, L_digitata_M_contig378_4_1, L_digitata_M_contig113803_2_1, L_digitata_M_contig130743_1_1, L_digitata_M_contig110940_1_1